A KEGG organism pathway
Organism: Leishmania donovani (Eukaryotes > Protists > Euglenozoa > Kinetoplasts)
The steps and any description are KEGG's general ones. This genome's genes are matched to them by orthology.

Reactions:
- Acetyl-[acyl-carrier protein] + Malonyl-[acyl-carrier protein] => Acetoacetyl-[acp]. Acetyl-[acyl-carrier protein] + Malonyl-[acyl-carrier protein] <=> Acetoacetyl-[acp] + CO2 + Acyl-carrier protein (R04355, EC 2.3.1.179). Catalysed by 3-oxoacyl-[acyl-carrier-protein] synthase II: LDBPK_332860.
- Acetoacetyl-[acp] <=> (3R)-3-Hydroxybutanoyl-[acyl-carrier protein]. (3R)-3-Hydroxybutanoyl-[acyl-carrier protein] + NADP+ <=> Acetoacetyl-[acp] + NADPH + H+ (R04533, EC 1.1.1.100). Catalysed by 3-oxoacyl-[acyl-carrier protein] reductase: LDBPK_272390.
- But-2-enoyl-[acyl-carrier protein] <=> Butyryl-[acp]. Butyryl-[acp] + NAD+ <=> But-2-enoyl-[acyl-carrier protein] + NADH + H+ (R04429, EC 1.3.1.9). Catalysed by enoyl-[acyl-carrier protein] reductase II: LDBPK_340630.
- Butyryl-[acp] + Malonyl-[acyl-carrier protein] => 3-Oxohexanoyl-[acp]. Butyryl-[acp] + Malonyl-[acyl-carrier protein] <=> 3-Oxohexanoyl-[acp] + CO2 + Acyl-carrier protein (R04952, EC 2.3.1.179). Catalysed by 3-oxoacyl-[acyl-carrier-protein] synthase II: LDBPK_332860.
- 3-Oxohexanoyl-[acp] <=> (3R)-3-Hydroxyhexanoyl-[acyl-carrier protein]. (3R)-3-Hydroxyhexanoyl-[acyl-carrier protein] + NADP+ <=> 3-Oxohexanoyl-[acp] + NADPH + H+ (R04953, EC 1.1.1.100). Catalysed by 3-oxoacyl-[acyl-carrier protein] reductase: LDBPK_272390.
- trans-Hex-2-enoyl-[acp] <=> Hexanoyl-[acp]. Hexanoyl-[acp] + NAD+ <=> trans-Hex-2-enoyl-[acp] + NADH + H+ (R04955, EC 1.3.1.9). Catalysed by enoyl-[acyl-carrier protein] reductase II: LDBPK_340630.
- Hexanoyl-[acp] + Malonyl-[acyl-carrier protein] => 3-Oxooctanoyl-[acp]. Hexanoyl-[acp] + Malonyl-[acyl-carrier protein] <=> 3-Oxooctanoyl-[acp] + CO2 + Acyl-carrier protein (R04957, EC 2.3.1.179). Catalysed by 3-oxoacyl-[acyl-carrier-protein] synthase II: LDBPK_332860.
- 3-Oxooctanoyl-[acp] <=> (3R)-3-Hydroxyoctanoyl-[acyl-carrier protein]. (3R)-3-Hydroxyoctanoyl-[acyl-carrier protein] + NADP+ <=> 3-Oxooctanoyl-[acp] + NADPH + H+ (R04536, EC 1.1.1.100). Catalysed by 3-oxoacyl-[acyl-carrier protein] reductase: LDBPK_272390.
- trans-Oct-2-enoyl-[acp] <=> Octanoyl-[acp]. Octanoyl-[acp] + NAD+ <=> trans-Oct-2-enoyl-[acp] + NADH + H+ (R04958, EC 1.3.1.9). Catalysed by enoyl-[acyl-carrier protein] reductase II: LDBPK_340630.
- Octanoyl-[acp] + Malonyl-[acyl-carrier protein] => 3-Oxodecanoyl-[acp]. Octanoyl-[acp] + Malonyl-[acyl-carrier protein] <=> 3-Oxodecanoyl-[acp] + CO2 + Acyl-carrier protein (R04960, EC 2.3.1.179). Catalysed by 3-oxoacyl-[acyl-carrier-protein] synthase II: LDBPK_332860.
- 3-Oxodecanoyl-[acp] <=> (3R)-3-Hydroxydecanoyl-[acyl-carrier protein]. (3R)-3-Hydroxydecanoyl-[acyl-carrier protein] + NADP+ <=> 3-Oxodecanoyl-[acp] + NADPH (R04534, EC 1.1.1.100). Catalysed by 3-oxoacyl-[acyl-carrier protein] reductase: LDBPK_272390.
- trans-Dec-2-enoyl-[acp] <=> Decanoyl-[acp]. Decanoyl-[acp] + NAD+ <=> trans-Dec-2-enoyl-[acp] + NADH + H+ (R04961, EC 1.3.1.9). Catalysed by enoyl-[acyl-carrier protein] reductase II: LDBPK_340630.
- Decanoyl-[acp] + Malonyl-[acyl-carrier protein] => 3-Oxododecanoyl-[acp]. Decanoyl-[acp] + Malonyl-[acyl-carrier protein] <=> 3-Oxododecanoyl-[acp] + CO2 + Acyl-carrier protein (R04963, EC 2.3.1.179). Catalysed by 3-oxoacyl-[acyl-carrier-protein] synthase II: LDBPK_332860.
- 3-Oxododecanoyl-[acp] <=> (3R)-3-Hydroxydodecanoyl-[acyl-carrier protein]. (3R)-3-Hydroxydodecanoyl-[acyl-carrier protein] + NADP+ <=> 3-Oxododecanoyl-[acp] + NADPH + H+ (R04964, EC 1.1.1.100). Catalysed by 3-oxoacyl-[acyl-carrier protein] reductase: LDBPK_272390.
- trans-Dodec-2-enoyl-[acp] <=> Dodecanoyl-[acyl-carrier protein]. Dodecanoyl-[acyl-carrier protein] + NAD+ <=> trans-Dodec-2-enoyl-[acp] + NADH + H+ (R04724, EC 1.3.1.9). Catalysed by enoyl-[acyl-carrier protein] reductase II: LDBPK_340630.
- Dodecanoyl-[acyl-carrier protein] + Malonyl-[acyl-carrier protein] => 3-Oxotetradecanoyl-[acp]. Dodecanoyl-[acyl-carrier protein] + Malonyl-[acyl-carrier protein] <=> 3-Oxotetradecanoyl-[acp] + CO2 + Acyl-carrier protein (R04726, EC 2.3.1.179). Catalysed by 3-oxoacyl-[acyl-carrier-protein] synthase II: LDBPK_332860.
- 3-Oxotetradecanoyl-[acp] <=> (3R)-3-Hydroxytetradecanoyl-[acyl-carrier protein]. (3R)-3-Hydroxytetradecanoyl-[acyl-carrier protein] + NADP+ <=> 3-Oxotetradecanoyl-[acp] + NADPH + H+ (R04566, EC 1.1.1.100). Catalysed by 3-oxoacyl-[acyl-carrier protein] reductase: LDBPK_272390.
- trans-Tetradec-2-enoyl-[acp] <=> Tetradecanoyl-[acp]. Tetradecanoyl-[acp] + NAD+ <=> trans-Tetradec-2-enoyl-[acp] + NADH + H+ (R04966, EC 1.3.1.9). Catalysed by enoyl-[acyl-carrier protein] reductase II: LDBPK_340630.
- Tetradecanoyl-[acp] + Malonyl-[acyl-carrier protein] => 3-Oxohexadecanoyl-[acp]. Tetradecanoyl-[acp] + Malonyl-[acyl-carrier protein] <=> 3-Oxohexadecanoyl-[acp] + CO2 + Acyl-carrier protein (R04968, EC 2.3.1.179). Catalysed by 3-oxoacyl-[acyl-carrier-protein] synthase II: LDBPK_332860.
- 3-Oxohexadecanoyl-[acp] <=> (3R)-3-Hydroxypalmitoyl-[acyl-carrier protein]. (3R)-3-Hydroxypalmitoyl-[acyl-carrier protein] + NADP+ <=> 3-Oxohexadecanoyl-[acp] + NADPH + H+ (R04543, EC 1.1.1.100). Catalysed by 3-oxoacyl-[acyl-carrier protein] reductase: LDBPK_272390.
- trans-Hexadec-2-enoyl-[acp] <=> Hexadecanoyl-[acp]. Hexadecanoyl-[acp] + NAD+ <=> trans-Hexadec-2-enoyl-[acp] + NADH + H+ (R04969, EC 1.3.1.9). Catalysed by enoyl-[acyl-carrier protein] reductase II: LDBPK_340630.
- Acetyl-CoA <=> Malonyl-CoA. ATP + Acetyl-CoA + HCO3- <=> ADP + Orthophosphate + Malonyl-CoA (R00742, EC 6.4.1.2). Catalysed by acetyl-CoA carboxylase / biotin carboxylase 1: LDBPK_313080.
- Hexadecanoic acid => Palmitoyl-CoA. ATP + Hexadecanoic acid + CoA <=> AMP + Palmitoyl-CoA + Diphosphate (R01280, EC 6.2.1.3). Catalysed by long-chain-fatty-acid---CoA ligase: LDBPK_010490, LDBPK_010510, LDBPK_010520, LDBPK_010540, LDBPK_010550, LDBPK_030220, LDBPK_130300.
- Acyl-[acyl-carrier protein] + Malonyl-[acyl-carrier protein] => 3-Oxoacyl-[acyl-carrier protein]. Acyl-[acyl-carrier protein] + Malonyl-[acyl-carrier protein] <=> 3-Oxoacyl-[acyl-carrier protein] + CO2 + Acyl-carrier protein (R02768, EC 2.3.1.179). Catalysed by 3-oxoacyl-[acyl-carrier-protein] synthase II: LDBPK_332860.
- 3-Oxoacyl-[acyl-carrier protein] <=> (3R)-3-Hydroxyacyl-[acyl-carrier protein]. (3R)-3-Hydroxyacyl-[acyl-carrier protein] + NADP+ <=> 3-Oxoacyl-[acyl-carrier protein] + NADPH + H+ (R02767, EC 1.1.1.100). Catalysed by 3-oxoacyl-[acyl-carrier protein] reductase: LDBPK_272390.
- trans-2,3-Dehydroacyl-[acyl-carrier protein] <=> Acyl-[acyl-carrier protein]. Acyl-[acyl-carrier protein] + NAD+ <=> trans-2,3-Dehydroacyl-[acyl-carrier protein] + NADH + H+ (R01403, EC 1.3.1.9). Catalysed by enoyl-[acyl-carrier protein] reductase II: LDBPK_340630.
- Hexadecanoyl-[acp] + Malonyl-[acyl-carrier protein] => 3-Oxostearoyl-[acp]. Hexadecanoyl-[acp] + Malonyl-[acyl-carrier protein] <=> 3-Oxostearoyl-[acp] + Acyl-carrier protein + CO2 (R07762, EC 2.3.1.179). Catalysed by 3-oxoacyl-[acyl-carrier-protein] synthase II: LDBPK_332860.
- 3-Oxostearoyl-[acp] <=> (3R)-3-Hydroxyoctadecanoyl-[acyl-carrier protein]. 3-Oxostearoyl-[acp] + NADPH + H+ <=> (3R)-3-Hydroxyoctadecanoyl-[acyl-carrier protein] + NADP+ (R07763, EC 1.1.1.100). Catalysed by 3-oxoacyl-[acyl-carrier protein] reductase: LDBPK_272390.
- (2E)-Octadecenoyl-[acp] <=> Octadecanoyl-[acyl-carrier protein]. (2E)-Octadecenoyl-[acp] + NADH + H+ <=> Octadecanoyl-[acyl-carrier protein] + NAD+ (R07765, EC 1.3.1.9). Catalysed by enoyl-[acyl-carrier protein] reductase II: LDBPK_340630.
- Long-chain fatty acid => Long-chain acyl-CoA. ATP + Long-chain fatty acid + CoA <=> AMP + Diphosphate + Long-chain acyl-CoA (R00390, EC 6.2.1.3). Catalysed by long-chain-fatty-acid---CoA ligase: LDBPK_010490, LDBPK_010510, LDBPK_010520, LDBPK_010540, LDBPK_010550, LDBPK_030220, LDBPK_130300.

Other genes on the map:
- LDBPK_270300: acyl carrier protein, putative [K03955]

Compounds on the reference map, across all species:
Acetyl-CoA; Malonyl-CoA; Palmitoyl-CoA; Acyl-[acyl-carrier protein]; Acyl-carrier protein; Hexadecanoic acid; Malonate; Long-chain fatty acid; 3-Oxoacyl-[acyl-carrier protein]; trans-2,3-Dehydroacyl-[acyl-carrier protein]; (9Z)-Octadecenoic acid; Oleoyl-[acyl-carrier protein]; Malonyl-[acyl-carrier protein]; (3R)-3-Hydroxyacyl-[acyl-carrier protein]; Octadecanoic acid; Decanoic acid; Dodecanoic acid; Long-chain acyl-CoA; Acetyl-[acyl-carrier protein]; Octadecanoyl-[acyl-carrier protein]; cis-Dec-3-enoyl-[acp]; But-2-enoyl-[acyl-carrier protein]; (3R)-3-Hydroxybutanoyl-[acyl-carrier protein]; (3R)-3-Hydroxydecanoyl-[acyl-carrier protein]; (3R)-3-Hydroxyoctanoyl-[acyl-carrier protein]; (3R)-3-Hydroxypalmitoyl-[acyl-carrier protein]; (3R)-3-Hydroxytetradecanoyl-[acyl-carrier protein]; Dodecanoyl-[acyl-carrier protein]; Acetoacetyl-[acp]; Butyryl-[acp]; 3-Oxohexanoyl-[acp]; (3R)-3-Hydroxyhexanoyl-[acyl-carrier protein]; trans-Hex-2-enoyl-[acp]; Hexanoyl-[acp]; 3-Oxooctanoyl-[acp]; trans-Oct-2-enoyl-[acp]; Octanoyl-[acp]; 3-Oxodecanoyl-[acp]; trans-Dec-2-enoyl-[acp]; Decanoyl-[acp]; 3-Oxododecanoyl-[acp]; (3R)-3-Hydroxydodecanoyl-[acyl-carrier protein]; trans-Dodec-2-enoyl-[acp]; 3-Oxotetradecanoyl-[acp]; trans-Tetradec-2-enoyl-[acp]; Tetradecanoyl-[acp]; 3-Oxohexadecanoyl-[acp]; trans-Hexadec-2-enoyl-[acp]; Hexadecanoyl-[acp]; Octanoic acid; Tetradecanoic acid; (9Z)-Hexadecenoic acid; 3-Oxostearoyl-[acp]; (3R)-3-Hydroxyoctadecanoyl-[acyl-carrier protein]; (2E)-Octadecenoyl-[acp]; Hexadecenoyl-[acyl-carrier protein]; Long-chain acyl-[acyl-carrier protein]; n-7 Unsaturated acyl-[acyl-carrier protein]

The pathway described above: Fatty acid biosynthesis - Leishmania donovani
KEGG pathway ldo00061
Class: Metabolism > Lipid metabolism

Modules complete in this genome:
- beta-Oxidation, acyl-CoA synthesis (M00086)

Related pathways:
- Citrate cycle (TCA cycle); Fatty acid elongation; Fatty acid degradation; beta-Alanine metabolism; Glycerolipid metabolism; Glycerophospholipid metabolism; Pyruvate metabolism; Lipoic acid metabolism
